A KEGG organism pathway
Organism: Salpingoeca rosetta (Eukaryotes > Protists > other Opisthokonta > Choanoflagellates)
Projected from a reference pathway through KEGG orthologs, so not all of it need apply to this organism.

Genes:
* PTSG_00806: RIM ABC transporter [K05642]
* PTSG_04973: ABCA2 protein [K05642]
* PTSG_01877: ATP-binding cassette protein [K05643]
* PTSG_04722: ATP-binding cassette [K05643]
* PTSG_11760: uncharacterized protein [K05648]
* PTSG_04267: multidrug resistance protein 1 [K05655]
* PTSG_06129: ABC protein [K05657]
* PTSG_00709: multidrug resistance protein [K05658; EC 7.6.2.2]
* PTSG_04431: ATP-binding cassette transporter subfamily
* PTSG_04442: P-glycoprotein [K05658; EC 7.6.2.2]
* PTSG_12967: ATP-binding cassette sub-family
* PTSG_02846: ABC transporter
* PTSG_04130: multidrug resistance-associated protein 3 [K05665; EC 7.6.2.3]

Name of this pathway: ABC transporters - Salpingoeca rosetta
KEGG pathway sre02010
Class: Environmental Information Processing > Membrane transport
